MYB52 targets
Arabidopsis thaliana, PlantRegMap

Transcription factor gene: AT1G17950

Targets with a motif in open or footprinted chromatin (142):
GRF7 AT3G48880 PIRL4 AGO4 NHX3 ENODL14 AT4G15140 AT2G44930 CYP709B2 AT5G65900 AT1G32260 AT5G64552 AT5G45700 AT1G67590 STP1 TRM8 PMEPCRF PDCB5 AT5G64550 PP2-A15 AT3G56120 PHT3;3 AT4G36140 TIM9 AT4G17765
AT5G47710 AT1G61660 AT5G16140 PDV1 NFU4 AT1G78930 AT4G11970 AT1G60070 MIR774a RRA3 iqd8 S6K2 MSI1 EC1.5 AT4G38820 AT1G23780 SPL12 RHON1 VIK AT3G44710 RPA RDUF2 MLP329 AT2G44970 GolS2
AT4G03260 AT5G25590 AT1G76954 PHB3 AT5G18200 AT3G02120 AT1G65280 AT1G52615 AAC1 AT1G52618 CYTC-1 PP2CA AT1G30300 RIN4 AT3G02710 AT4G36150 AT5G53270 PAG1 UBC25 AT2G32450 AT5G66780 SHOT1 DFD AT5G27330 EDL2
AT5G47700 AT1G28090 AT1G68400 AT5G66550 AT3G02700 AT3G14190 ERL2 NUDX26 TPS11 AT3G62260 NIP5;1 AT1G80120 AT5G46390 AT5G26790 LOL1 ARLA1D SERK1 AT5G11090 CIPK18 AP19 CSY3 PTAC3 KLCR1 AT1G26290 UBA1
AT1G64300 HSP93-III ENODL20 EDA39 TPD1 AT5G46874 DPE2 AT5G05210 AT1G23710 CLV1 COX10 AT3G04270 SIP4 AT2G47790 MIR859 PRA1.B1 SSP4 AT1G66810 AT5G18940 TPR15 BGLU10 RRP45a PUB29 AT5G41860 CPK5
AT3G58110 U3D AT1G48230 AT3G44450 AT3G23600 AT4G14300 AT1G30290 AT1G11380 AT5G65120 AT5G66500 AT5G42570 AT3G10974 RLP51 AT4G01330 SLT1 AT5G65440 AT2G39865
